MapMan bin: Cellular respiration > oxidative phosphorylation > cytochrome c oxidase complex > plant-specific components > component Cox-X1
Species: Cucumis sativus
Database: MapMan bin assignment (MapMan store resource 536)
Identifier: 2.4.5.2.1
Parent bin: Cellular respiration > oxidative phosphorylation > cytochrome c oxidase complex > plant-specific components

Genes assigned to this bin (2):
- csav3_6g002150
- csav3_1g038780
